LPS lipid A biosynthesis in Allorhodopirellula heiligendammensis

Class: Bacterial outer membrane biogenesis. Proteins placed by automatic annotation (unreviewed entries).

Member: UDP-3-O-(3-hydroxymyristoyl)glucosamine N-acyltransferase (EC 2.3.1.191). Genes: lpxD (Poly21_46750, A0A5C6BHR8)
  a UDP-3-O-[(3R)-3-hydroxyacyl]-alpha-D-glucosamine + a (3R)-hydroxyacyl-[ACP] = a UDP-2-N,3-O-bis[(3R)-3-hydroxyacyl]-alpha-D-glucosamine + holo-[ACP] + H(+) [RHEA:53836]
